L-arginine biosynthesis in Roseovarius bejariae

Class: Amino-acid biosynthesis. Proteins placed by automatic annotation (unreviewed entries).

Sub-pathway: N(2)-acetyl-L-ornithine from L-glutamate
Step 1 of 4: amino-acid N-acetyltransferase (EC 2.3.1.1); glutamate N-acetyltransferase (EC 2.3.1.35). Genes: argJ (FDP25_09865, A0A844CM75)
  L-glutamate + acetyl-CoA = N-acetyl-L-glutamate + CoA + H(+) [RHEA:24292]
  N(2)-acetyl-L-ornithine + L-glutamate = N-acetyl-L-glutamate + L-ornithine [RHEA:15349]
Step 2 of 4: acetylglutamate kinase (EC 2.7.2.8). Genes: argB (FDP25_06885, A0A844CKI2)
  N-acetyl-L-glutamate + ATP = N-acetyl-L-glutamyl 5-phosphate + ADP [RHEA:14629]
Step 3 of 4: N-acetyl-gamma-glutamyl-phosphate reductase (EC 1.2.1.38). Genes: argC (FDP25_16405, A0A844D130)
  N-acetyl-L-glutamate 5-semialdehyde + phosphate + NADP(+) = N-acetyl-L-glutamyl 5-phosphate + NADPH + H(+) [RHEA:21588]
Step 4 of 4: acetylornithine transaminase (EC 2.6.1.11). Genes: argD (FDP25_06485, A0A844CYG3)
  N(2)-acetyl-L-ornithine + 2-oxoglutarate = N-acetyl-L-glutamate 5-semialdehyde + L-glutamate [RHEA:18049]

Sub-pathway: carbamoyl phosphate from bicarbonate
Step 1 of 1: carbamoyl-phosphate synthase (glutamine-hydrolyzing) (EC 6.3.5.5). Genes: carA (FDP25_14180, A0A844CZS5)
  hydrogencarbonate + L-glutamine + 2 ATP + H2O = carbamoyl phosphate + L-glutamate + 2 ADP + phosphate + 2 H(+) [RHEA:18633]
  L-glutamine + H2O = L-glutamate + NH4(+) [RHEA:15889]
Step 1 of 1: carbamoyl-phosphate synthase (glutamine-hydrolyzing) (EC 6.3.5.5); carbamoyl-phosphate synthase (ammonia) (EC 6.3.4.16). Genes: carB (FDP25_12355, A0A844CRZ6)
  hydrogencarbonate + L-glutamine + 2 ATP + H2O = carbamoyl phosphate + L-glutamate + 2 ADP + phosphate + 2 H(+) [RHEA:18633]
  hydrogencarbonate + NH4(+) + 2 ATP = carbamoyl phosphate + 2 ADP + phosphate + 2 H(+) [RHEA:18029]

Sub-pathway: L-arginine from L-ornithine and carbamoyl phosphate
Step 2 of 3: argininosuccinate synthase (EC 6.3.4.5). Genes: argG (FDP25_08995, A0A844CZZ0)
  L-citrulline + L-aspartate + ATP = 2-(N(omega)-L-arginino)succinate + AMP + diphosphate + H(+) [RHEA:10932]
Step 3 of 3: argininosuccinate lyase (EC 4.3.2.1). Genes: argH (FDP25_07080, A0A844CIP2)
  2-(N(omega)-L-arginino)succinate = fumarate + L-arginine [RHEA:24020]
